Organism: Rhodotorula toruloides. Proteins placed by automatic annotation (unreviewed entries).

Other members. Genes: FGENESH: predicted gene_1.499 (BN2166_0004990, A0A0K3C735), FGENESH: predicted gene_2.465 (BN2166_0012960, A0A0K3CA79), FGENESH: predicted gene_3.275 (BN2166_0018240, A0A0K3CAQ4), FGENESH: predicted gene_4.212 (BN2166_0024360, A0A0K3CDF4), FGENESH: predicted gene_5.301 (BN2166_0027560, A0A0K3CEC3), FGENESH: predicted gene_3.213 (BN2166_0017620, A0A0K3CFD1), FGENESH: predicted gene_7.34 (BN2166_0036490, A0A0K3CFS3), FGENESH: predicted gene_5.2 (BN2166_0024570, A0A0K3CHC5), FGENESH: predicted gene_11.176 (BN2166_0056800, A0A0K3CJH4), FGENESH: predicted gene_9.457 (BN2166_0051110, A0A0K3CLC2), FGENESH: predicted gene_16.129 (BN2166_0071030, A0A0K3CRB5), FGENESH: predicted gene_11.193 (BN2166_0056970, A0A0K3CRQ4), FGENESH: predicted gene_18.52 (BN2166_0074010, A0A0K3CSN3), FGENESH: predicted gene_16.88 (BN2166_0070620, A0A0K3CV76), FGENESH: predicted gene_17.150 (BN2166_0072920, A0A0K3CVT5)

Pathway: glycosylphosphatidylinositol-anchor biosynthesis (glycolipid biosynthesis) in Rhodotorula toruloides.
